Pathway: mRNA surveillance pathway - Embiotoca jacksoni (black perch)
KEGG pathway eja03015
Organism: Embiotoca jacksoni (black perch) (Eukaryotes > Animals > Fishes > other Teleostei)
Genes are placed on KEGG's reference pathway by orthology. The organism may not use every step.
Class: Genetic Information Processing > Translation

The mRNA surveillance pathway is a quality control mechanism that detects and degrades abnormal mRNAs. These pathways include nonsense-mediated mRNA decay (NMD), nonstop mRNA decay (NSD), and no-go decay (NGD). NMD is a mechanism that eliminates mRNAs containing premature translation-termination codons (PTCs). In vertebrates, PTCs trigger efficient NMD when located upstream of an exon junction complex (EJC). Upf3, together with Upf1 and Upf2, may signal the presence of the PTC to the 5'end of the transcript, resulting in decapping and rapid exonucleolytic digestion of the mRNA. In the NSD pathway, which targets mRNAs lacking termination codons, the ribosome is believed to translate through the 3' untranslated region and stall at the end of the poly(A) tail. NSD involves an eRF3-like protein, Ski7p, which is hypothesized to bind the empty A site of the ribosome and recruit the exosome to degrade the mRNA from the 3' end. NGD targets mRNAs with stalls in translation elongation for endonucleolytic cleavage in a process involving the Dom34 and Hbs1 proteins.

Interactions and regulation (reference wiring, genes placed by orthology)
- Key: -> activation, -| inhibition, => induced expression, =| repressed expression, --- binding, -+- dissociation, ..> indirect effect, -/- lost interaction, ... state change.
- ncbp1 --- ncbp2; 138200531 [UPF1]/138202781 [UPF1]
- nudt21 --- cpsf6/138213460 [CPSF6_7]
- clp1 --- pcf11
- the complex of fip1l1b + cpsf2 + cpsf1 + cpsf4 --- the complex of wdr33 + wdr82/138194165 [WDR82] + ppp1cab group (ppp1cab, ppp1caa, ppp1cc, 138200086 [PPP1C], 138204027 [PPP1C], 138205674 [PPP1C]) + ssu72
- nxf1a --- nxt2
- sympk --- the complex of cstf1 + cstf2 + cstf3
- msi2b group (msi2b, dazap1, msi1b, 138203525 [MSI]) --- pabpc1l group (pabpc1l, pabpc4, pabpc1b, 138195760 [PABPC])
- 138211331 [ETF1] --- the complex of 138200531 [UPF1]/138202781 [UPF1] + upf2 + upf3a/upf3b
- the complex of 138200531 [UPF1]/138202781 [UPF1] + upf2 + upf3a/upf3b --- gspt1/gspt1l
- gspt1/gspt1l --- pabpc1l group
- smg1 --- ppp2cab group (ppp2cab, ppp2r1bb, ppp2r2ab, ppp2r2ca, ppp2r2ba, ppp2r2aa, ppp2r3a, ppp2r3b, ppp2r3c, ppp2r5ca, ppp2r5eb, ppp2r5cb, ppp2r5b, ppp2r5a, ppp2r5d, 138194716 [PPP2C], 138211338 [PPP2C], 138195276 [PPP2R2], 138211137 [PPP2R2]); smg7
- smg1 -> 138200531 [UPF1]/138202781 [UPF1] (phosphorylation, binding/association)
- smg7 --- smg5; 138200531 [UPF1]/138202781 [UPF1]
- smg5 --- 138200531 [UPF1]/138202781 [UPF1]
- ppp2cab group --- smg5; smg6
- smg6 --- 138200531 [UPF1]/138202781 [UPF1]
- hbs1l --- pelo

Genes
- rnmt (138198457): (RefSeq) mRNA cap guanine-N7 methyltransferase [K00565; EC 2.1.1.56]
- 138211331: peptide chain release factor subunit 1 [K03265]
- gspt1 (138202206): peptide chain release factor subunit 3 [K03267]
- gspt1l (138214222): peptide chain release factor subunit 3 [K03267]
- ppp2r1bb (138197330): serine/threonine-protein phosphatase 2A regulatory subunit A [K03456]
- 138195276: serine/threonine-protein phosphatase 2A regulatory subunit B [K04354]
- ppp2r2ab (138205662): serine/threonine-protein phosphatase 2A regulatory subunit B [K04354]
- ppp2r2ca (138209690): serine/threonine-protein phosphatase 2A regulatory subunit B [K04354]
- 138211137: serine/threonine-protein phosphatase 2A regulatory subunit B [K04354]
- ppp2r2ba (138211141): serine/threonine-protein phosphatase 2A regulatory subunit B [K04354]
- ppp2r2aa (138215714): serine/threonine-protein phosphatase 2A regulatory subunit B [K04354]
- 138194716: serine\/threonine-protein phosphatase 2A catalytic subunit beta isoform [K04382; EC 3.1.3.16]
- 138211338: serine\/threonine-protein phosphatase 2A catalytic subunit alpha isoform-like [K04382; EC 3.1.3.16]
- ppp2cab (138213634): (RefSeq) serine\/threonine-protein phosphatase 2A catalytic subunit alpha isoform [K04382; EC 3.1.3.16]
- sympk (138201427): symplekin [K06100]
- 138200086: serine\/threonine-protein phosphatase PP1-beta catalytic subunit-like [K06269; EC 3.1.3.16]
- ppp1cab (138202000): (RefSeq) protein phosphatase 1, catalytic subunit, alpha isozyme b [K06269; EC 3.1.3.16]
- 138204027: LOW QUALITY PROTEIN: serine\/threonine-protein phosphatase PP1-beta catalytic subunit-like [K06269; EC 3.1.3.16]
- 138205674: serine\/threonine-protein phosphatase PP1-beta catalytic subunit-like isoform X1 [K06269; EC 3.1.3.16]
- ppp1caa (138207787): (RefSeq) protein phosphatase 1, catalytic subunit, alpha isozyme a [K06269; EC 3.1.3.16]
- ppp1cc (138208357): (RefSeq) serine\/threonine-protein phosphatase PP1-gamma catalytic subunit A isoform X1 [K06269; EC 3.1.3.16]
- pelo (138201995): protein pelota [K06965]
- smg1 (138198425): (RefSeq) serine\/threonine-protein kinase SMG1 isoform X1 [K08873; EC 2.7.11.1]
- smg6 (138196308): protein SMG6 [K11124; EC 3.1.-.-]
- smg5 (138214000): protein SMG5 [K11125]
- ppp2r3a (138200170): serine/threonine-protein phosphatase 2A regulatory subunit B'' [K11583]
- ppp2r3b (138201123): serine/threonine-protein phosphatase 2A regulatory subunit B'' [K11583]
- ppp2r3c (138212583): serine/threonine-protein phosphatase 2A regulatory subunit B'' [K11583]
- ppp2r5ca (138200013): serine/threonine-protein phosphatase 2A regulatory subunit B' [K11584]
- ppp2r5eb (138200242): serine/threonine-protein phosphatase 2A regulatory subunit B' [K11584]
- ppp2r5cb (138203548): serine/threonine-protein phosphatase 2A regulatory subunit B' [K11584]
- ppp2r5b (138204120): serine/threonine-protein phosphatase 2A regulatory subunit B' [K11584]
- ppp2r5a (138213074): serine/threonine-protein phosphatase 2A regulatory subunit B' [K11584]
- ppp2r5d (138215182): serine/threonine-protein phosphatase 2A regulatory subunit B' [K11584]
- acin1a (138207428): apoptotic chromatin condensation inducer in the nucleus [K12875]
- acin1b (138210611): apoptotic chromatin condensation inducer in the nucleus [K12875]
- rbm8a (138214013): RNA-binding protein 8A [K12876]
- magoh (138199069): protein mago nashi [K12877]
- alyref (138198365): THO complex subunit 4 [K12881]
- 138208943: THO complex subunit 4 [K12881]
- ncbp1 (138210353): nuclear cap-binding protein subunit 1 [K12882]
- ncbp2 (138200420): nuclear cap-binding protein subunit 2 [K12883]
- eif4a3 (138208641): (RefSeq) eukaryotic initiation factor 4A-III [K13025; EC 5.6.2.7]
- taf15 (138197181): RNA-binding protein FUS [K13098]
- fus (138207751): RNA-binding protein FUS [K13098]
- pnn (138212541): pinin [K13114]
- pabpc1l (138192700): polyadenylate-binding protein [K13126]
- 138195760: polyadenylate-binding protein [K13126]
- pabpc4 (138199719): polyadenylate-binding protein [K13126]
- pabpc1b (138214375): polyadenylate-binding protein [K13126]
- srrm1 (138199711): serine/arginine repetitive matrix protein 1 [K13171]
- rngtt (138205657): (RefSeq) mRNA-capping enzyme [K13917; EC 2.7.7.50, 3.6.1.74]
- nxf1a (138211245): nuclear RNA export factor [K14284]
- nxt2 (138211162): NTF2-related export protein 1/2 [K14285]
- pym1 (138193176): partner of Y14 and mago [K14294]
- casc3 (138207843): protein CASC3 [K14323]
- sap18 (138208492): histone deacetylase complex subunit SAP18 [K14324]
- 138197992: RNA-binding protein with serine-rich domain 1-like [K14325]
- 138200531: regulator of nonsense transcripts 1 isoform X1 [K14326; EC 5.6.2.5, 5.6.2.3]
- 138202781: regulator of nonsense transcripts 1-like [K14326; EC 5.6.2.5, 5.6.2.3]
- upf2 (138213463): regulator of nonsense transcripts 2 [K14327]
- upf3a (138201117): regulator of nonsense transcripts 3 [K14328]
- upf3b (138211441): regulator of nonsense transcripts 3 [K14328]
- 138203769: poly(A) polymerase type 3-like [K14376; EC 2.7.7.19]
- papolg (138213525): (RefSeq) poly(A) polymerase gamma isoform X1 [K14376; EC 2.7.7.19]
- pabpn1 (138199381): polyadenylate-binding protein 2 [K14396]
- pabpn1l (138212962): polyadenylate-binding protein 2 [K14396]
- nudt21 (138213284): cleavage and polyadenylation specificity factor subunit 5 [K14397]
- cpsf6 (138207623): cleavage and polyadenylation specificity factor subunit 6/7 [K14398]
- 138213460: cleavage and polyadenylation specificity factor subunit 6/7 [K14398]
- clp1 (138211051): (RefSeq) polyribonucleotide 5'-hydroxyl-kinase Clp1 [K14399; EC 2.7.1.78]
- pcf11 (138196035): pre-mRNA cleavage complex 2 protein Pcf11 [K14400]
- cpsf1 (138214304): cleavage and polyadenylation specificity factor subunit 1 [K14401]
- cpsf2 (138205628): cleavage and polyadenylation specificity factor subunit 2 [K14402]
- cpsf4 (138198271): cleavage and polyadenylation specificity factor subunit 4 [K14404]
- fip1l1b (138209144): pre-mRNA 3'-end-processing factor FIP1 [K14405]
- cstf1 (138214414): cleavage stimulation factor subunit 1 [K14406]
- cstf2 (138211148): cleavage stimulation factor subunit 2 [K14407]
- cstf3 (138212917): cleavage stimulation factor subunit 3 [K14408]
- smg7 (138193907): protein SMG7 [K14409]
- msi2b (138196598): RNA-binding protein Musashi [K14411]
- dazap1 (138200548): RNA-binding protein Musashi [K14411]
- 138203525: RNA-binding protein Musashi [K14411]
- msi1b (138215921): RNA-binding protein Musashi [K14411]
- hbs1l (138203459): elongation factor 1 alpha-like protein [K14416]
- 138194165: COMPASS component SWD2 [K14962]
- wdr82 (138195780): COMPASS component SWD2 [K14962]
- wdr33 (138193947): polyadenylation factor subunit 2 [K15542]
- ssu72 (138200505): (RefSeq) RNA polymerase II subunit A C-terminal domain phosphatase SSU72 [K15544; EC 3.1.3.16]
- ddx19a (138193543): (RefSeq) ATP-dependent RNA helicase DDX19A [K18655; EC 5.6.2.7]
- 138203028: ATP-dependent RNA helicase DDX19A isoform X1 [K18655; EC 5.6.2.7]
- gle1 (138210256): nucleoporin GLE1 [K18723]
- tardbpa (138192814): TAR DNA-binding protein 43 [K23600]
- tardbpb (138195569): TAR DNA-binding protein 43 [K23600]
